Carbohydrate-active enzymes of one genome, by CAZy family (JGI protein ids).
Glycoside Hydrolases (GH) in 39 proteins; GlycosylTransferases (GT) in 89 proteins; Auxiliary Activitys (AA) in 1 proteins; Carbohydrate-Binding Modules (CBM) in 26 proteins

GH2
  4542
GH3
  7898
GH5
  4911
  6222
  6849
GH5+GH5
  8829
GH13
  8110
  6491
  8762
  2950
  604
  9348
  6630
  2357
GH14
  2017
  8877
GH18
  2947
GH31
  7516
  9042
  4957
  7328
GH36
  1860
GH37
  7899
GH47
  8765
  6524
  8132
GH77
  4641
GH103
  7930
GH116
  1712
GH171
  3555
GT1
  20013
  6110
  7657
GT2
  4944
  4463
  6641
  5143
  3596
  3087
GT4
  4958
  833
  5330
  3667
  6144
  1445
  6722
  437
GT5
  1906
  7083
  2989
  9349
  1639
  3110
  3959
  9088
GT7
  2882
  5329
  7583
GT13
  5394
  255
GT17
  4382
GT20
  299
  4563
GT21
  1225
GT22
  4856
  6191
  3346
  2084
GT24
  4497
GT25
  1693
  9008
GT28
  1158
  4829
GT31
  1963
GT32
  6433
GT33
  2910
GT34
  5456
  8859
GT35
  1231
  1089
  8996
GT41
  973
GT43
  3431
GT50
  4538
GT51
  286
GT57
  9721
  6073
GT58
  3607
GT60
  5671
GT64
  7113
GT66
  5815
  5770
GT71
  7403
GT76
  2368
GT77
  2600
  6330
  2399
GT77+GT77
  1889
GT95
  9414
  361
  1993
  5097
  3637
GT96
  8970
GT105
  4408
GT117
  115
GTnc
  4391
  5871
  9252
  5649
  7439
  5550
  4332
  43
  6400
  1100
  4333
  4324
AA2
  1135
CBM1+CBM1+CBM1+CBM1+CBM1
  835
CBM20
  2127
  4296
  9556
  7066
  9318
  1876
  9308
CBM20+CBM20
  4589
  9218
CBM20+CBM20+GH77
  1371
CBM41
  2782
CBM45
  9601
CBM45+CBM45+GH13
  4135
CBM48
  4499
  184
CBM48+GH13
  8250
  9210
  4647
  4959
  2879
  7341
  688
CBM50
  5687
CBM50+CBM50+CBM50
  9645
CBM53+CBM53+CBM53+GT5
  7081

Together, these records describe Micromonas pusilla CCMP1545 (MicpuC3v2).